Betaine biosynthesis via choline pathway in Flexistipes sinusarabici DSM 4947

Class: Amine and polyamine biosynthesis. Proteins placed by automatic annotation (unreviewed entries).

Sub-pathway: betaine aldehyde from choline (cytochrome c reductase route)
Step 1 of 1: choline dehydrogenase (EC 1.1.99.1). Genes: Flexsi_0772 (F8E4F6)
  choline + A = betaine aldehyde + AH2 [RHEA:17433]
